MapMan bin: Protein modification > phosphorylation > protein serine/threonine phosphatase superfamily
Species: Ceratophyllum demersum
Database: MapMan bin assignment (PLAZA 5.0)
Identifier: 18.4.25
Parent bin: Protein modification > phosphorylation
Child terms with annotated genes: Protein modification > phosphorylation > protein serine/threonine phosphatase superfamily > PPP Fe-Zn-dependent phosphatase families (55); Protein modification > phosphorylation > protein serine/threonine phosphatase superfamily > PPM/PP2C Mn/Mg-dependent phosphatase families (78)

Protein modification > phosphorylation > protein serine/threonine phosphatase superfamily > PPP Fe-Zn-dependent phosphatase families (55):
CDE01G0229, CDE02G0395, CDE02G0762, CDE02G1626, CDE02G1720, CDE02G2377, CDE02G2419, CDE02G3121, CDE02G3455, CDE02G4211, CDE03G0032, CDE04G0263, CDE04G0672, CDE04G0693, CDE04G1212, CDE04G1669, CDE04G2233, CDE04G2686, CDE04G3450, CDE05G0334, CDE05G1422, CDE05G2052, CDE05G2106, CDE05G2358, CDE05G2688,
CDE05G3654, CDE06G0076, CDE06G1036, CDE06G1396, CDE06G2250, CDE06G2281, CDE06G2365, CDE07G0327, CDE07G0435, CDE07G0575, CDE07G0677, CDE07G0835, CDE07G0934, CDE07G1148, CDE07G1336, CDE07G1896, CDE08G0238, CDE08G0367, CDE08G1194, CDE09G0320, CDE10G0075, CDE10G0139, CDE10G0166, CDE10G0716, CDE10G0744,
CDE11G0082, CDE11G0455, CDE12G0036, CDE12G0569, CDE12G0904

Protein modification > phosphorylation > protein serine/threonine phosphatase superfamily > PPM/PP2C Mn/Mg-dependent phosphatase families (78):
- CDE01G0694
- CDE02G0157
- CDE02G0500
- CDE02G0566
- CDE02G0745
- CDE02G1102
- CDE02G1354
- CDE02G1368
- CDE02G1562
- CDE02G1920
- CDE02G2435
- CDE02G2568
- CDE02G2879
- CDE02G2933
- CDE02G3656
- CDE02G4144
- CDE02G4209
- CDE02G4253
- CDE02G4428
- CDE02G4730
- CDE03G0114
- CDE04G1274
- CDE04G1525
- CDE04G1835
- CDE04G2007
- CDE04G2324
- CDE04G2726
- CDE04G3364
- CDE04G3626
- CDE04G3655
- CDE05G0153
- CDE05G0390
- CDE05G0442
- CDE05G0502
- CDE05G0717
- CDE05G0860
- CDE05G0941
- CDE05G0964
- CDE05G1092
- CDE05G1239
- CDE05G1538
- CDE05G1680
- CDE05G1770
- CDE05G1914
- CDE05G2217
- CDE05G2378
- CDE05G2473
- CDE05G2475
- CDE05G2654
- CDE05G3124
- CDE06G0022
- CDE06G0725
- CDE06G1103
- CDE06G1689
- CDE06G1883
- CDE06G1996
- CDE06G2117
- CDE06G2171
- CDE07G0701
- CDE07G1324
- CDE07G1809
- CDE08G0920
- CDE08G1682
- CDE09G0345
- CDE09G0347
- CDE09G0517
- CDE09G0558
- CDE09G0767
- CDE09G1006
- CDE09G1240
- CDE09G1243
- CDE10G1304
- CDE11G0166
- CDE11G0217
- CDE11G0517
- CDE11G1027
- CDE12G0707
- CDE12G0852
